Organism: Hylia prasina. Proteins placed by automatic annotation (unreviewed entries).

Other members. Genes: Elp6 (HYLPRA_R11448, A0A7K5VWC8), Urm1 (HYLPRA_R12046, A0A7K5WCR7), Elp2 (HYLPRA_R07092, A0A7K5WLK4), Elp4 (HYLPRA_R01105, A0A7K5WVB1)

Pathway: 5-methoxycarbonylmethyl-2-thiouridine-tRNA biosynthesis (trna modification) in Hylia prasina.
